A KEGG organism pathway
Organism: Megasphaera massiliensis (Prokaryotes > Bacteria > other Bacillota > Megasphaera)
The steps and any description are KEGG's general ones. This genome's genes are matched to them by orthology.

Reactions
5-Deoxy-D-glucuronate <=> 2-Deoxy-5-keto-D-gluconic acid (R08503, EC 5.3.1.30). Catalysed by 5-deoxy-glucuronate isomerase: LCQ47_08780.
Glycerone phosphate => D-Glyceraldehyde 3-phosphate. D-Glyceraldehyde 3-phosphate <=> Glycerone phosphate (R01015, EC 5.3.1.1). Catalysed by triosephosphate isomerase (TIM): LCQ47_05170, tpiA (LCQ47_05690).

The pathway described above: Inositol phosphate metabolism - Megasphaera massiliensis
KEGG pathway mmax00562
Class: Metabolism > Carbohydrate metabolism
